Organism: Heliorestis convoluta HH, genome GCF_009649955.1 (Clostridia); 1 of 2 orthologous groups of one pathway present.

- AsnB, Asparagine synthetase B (glutamine-hydrolyzing) (COG0367; EC 6.3.5.4): FTV88_RS05275 (WP_153724717.1, 411 aa), FTV88_RS15170 (WP_153726382.1, 618 aa)
Not found in this genome: AsnA (COG2502)

Pathway or system: Asparagine biosynthesis.
